L-methionine biosynthesis via de novo pathway in Aequorivita sublithincola DSM 14238

Class: Amino-acid biosynthesis. Proteins placed by automatic annotation (unreviewed entries).

Sub-pathway: L-homoserine from L-aspartate
Step 1 of 3: aspartate kinase (EC 2.7.2.4). Genes: Aeqsu_1161 (I3YUI9)
  L-aspartate + ATP = 4-phospho-L-aspartate + ADP [RHEA:23776]
Step 2 of 3: aspartate-semialdehyde dehydrogenase (EC 1.2.1.11). Genes: asd (Aeqsu_1048, I3YU79)
  L-aspartate 4-semialdehyde + phosphate + NADP(+) = 4-phospho-L-aspartate + NADPH + H(+) [RHEA:24284]
Step 3 of 3: homoserine dehydrogenase (EC 1.1.1.3). Genes: Aeqsu_1836 (I3YWE5)
  L-homoserine + NAD(+) = L-aspartate 4-semialdehyde + NADH + H(+) [RHEA:15757]
  L-homoserine + NADP(+) = L-aspartate 4-semialdehyde + NADPH + H(+) [RHEA:15761]

Sub-pathway: L-methionine from L-homocysteine (MetH route)
Step 1 of 1: methionine synthase (EC 2.1.1.13). Genes: Aeqsu_1840 (I3YWE9)
  (6S)-5-methyl-5,6,7,8-tetrahydrofolate + L-homocysteine = (6S)-5,6,7,8-tetrahydrofolate + L-methionine [RHEA:11172]
